Organism: Solanum lycopersicum
Source: MapMan bin assignment (MapMan store resource 539)

Genes assigned to this bin (1):
- LOC101264702 (mediator of RNA polymerase II transcription subunit 17)

MapMan bin: RNA biosynthesis > RNA polymerase II-dependent transcription > transcription co-activation > MEDIATOR complex > head module > component MED17
Identifier: 15.3.4.4.1.4
Parent bin: RNA biosynthesis > RNA polymerase II-dependent transcription > transcription co-activation > MEDIATOR complex > head module
